GDP-L-fucose biosynthesis via de novo pathway in Bacteroides stercorirosoris

Class: Nucleotide-sugar biosynthesis. Proteins placed by automatic annotation (unreviewed entries).

Sub-pathway: GDP-L-fucose from GDP-alpha-D-mannose
Step 2 of 2: GDP-L-fucose synthase (EC 1.1.1.271). Genes: fcl (SAMN05444350_14117, A0A1M6KUQ6)
  GDP-beta-L-fucose + NADP(+) = GDP-4-dehydro-alpha-D-rhamnose + NADPH + H(+) [RHEA:18885]
